MapMan bin: Phytohormone action > gibberellin > biosynthesis > ent-kaurenoic acid oxidase
Species: Saccharum spontaneum
Database: MapMan bin assignment (PLAZA 5.0)
Identifier: 11.6.1.4
Parent bin: Phytohormone action > gibberellin > biosynthesis

Genes assigned to this bin (8):
- Sspon.08G0007150-1A
- Sspon.08G0028980-1D
- Sspon.08G0007070-1A
- Sspon.08G0007080-2C
- Sspon.08G0026460-1C
- Sspon.08G0007080-1A
- Sspon.08G0007070-2B
- Sspon.08G0007070-4D
